A6JAF9
Organism: Rattus norvegicus (translated from human by orthology)
Evidence: text mining, prediction, high-throughput screens or automatic expansion of pathway diagrams; not curated as such by hand
Identifier: A6JAF9

Text-mined or predicted regulation:
1. Transcription factors without a cited paper, each regulates transcription of A6JAF9: A0A8I5ZMQ8 [ENCODE-proximal, PAZAR, DoRothEA confidence D]; Egr1, Esr1, Foxp1, Gata3, Tfap2c [PAZAR, DoRothEA confidence D]